L-isoleucine biosynthesis in Halomicrobium zhouii

Class: Amino-acid biosynthesis. Proteins placed by automatic annotation (unreviewed entries).

Sub-pathway: L-isoleucine from 2-oxobutanoate
Step 1 of 4: acetolactate synthase (EC 2.2.1.6). Genes: SAMN05216559_2948 (A0A1I6LR54), SAMN05216559_2947 (A0A1I6LRC3)
  2 pyruvate + H(+) = (2S)-2-acetolactate + CO2 [RHEA:25249]
Step 2 of 4: ketol-acid reductoisomerase (NADP(+)) (EC 1.1.1.86); ketol-acid reductoisomerase [NAD(P)(+)] (EC 1.1.1.383); ketol-acid reductoisomerase (NAD(+)) (EC 1.1.1.382). Genes: ilvC (SAMN05216559_2949, A0A1I6LRM3)
  (2R)-2,3-dihydroxy-3-methylbutanoate + NADP(+) = (2S)-2-acetolactate + NADPH + H(+) [RHEA:22068]
  (2R,3R)-2,3-dihydroxy-3-methylpentanoate + NADP(+) = (S)-2-ethyl-2-hydroxy-3-oxobutanoate + NADPH + H(+) [RHEA:13493]
  (2R)-2,3-dihydroxy-3-methylbutanoate + NAD(+) = (2S)-2-acetolactate + NADH + H(+) [RHEA:30627]
Step 3 of 4: dihydroxy-acid dehydratase (EC 4.2.1.9). Genes: ilvD (SAMN05216559_1097, A0A1I6KMS2)
  (2R)-2,3-dihydroxy-3-methylbutanoate = 3-methyl-2-oxobutanoate + H2O [RHEA:24809]
  (2R,3R)-2,3-dihydroxy-3-methylpentanoate = (S)-3-methyl-2-oxopentanoate + H2O [RHEA:27694]
Step 4 of 4: branched-chain-amino-acid transaminase (EC 2.6.1.42). Genes: ilvE (SAMN05216559_0648, A0A1I6KET4)
  L-valine + 2-oxoglutarate = 3-methyl-2-oxobutanoate + L-glutamate [RHEA:24813]
  L-leucine + 2-oxoglutarate = 4-methyl-2-oxopentanoate + L-glutamate [RHEA:18321]
  L-isoleucine + 2-oxoglutarate = (S)-3-methyl-2-oxopentanoate + L-glutamate [RHEA:24801]

Not placed at a step:
Other members. Genes: SAMN05216559_3998 (A0A1I6M908)
